MapMan bin: Vesicle trafficking > post-Golgi trafficking > vesicle tethering > RAB-GTPase activities > G-class RAB GTPase
Species: Cenchrus purpureus
Database: MapMan bin assignment (PLAZA 5.0)
Identifier: 22.3.4.1.7
Parent bin: Vesicle trafficking > post-Golgi trafficking > vesicle tethering > RAB-GTPase activities

Genes assigned to this bin (11):
GWHGAORA003586, GWHGAORA003704, GWHGAORA031873, GWHGAORA034263, GWHGAORA034300, GWHGAORA038550, GWHGAORA038662, GWHGAORA040659, GWHGAORA040688, GWHGAORA044299, GWHGAORA044827
